Organism: Tripterygium wilfordii
Source: MapMan bin assignment (PLAZA 5.0)

Genes assigned to this bin (1):
- TWI74G0518

MapMan bin: Secondary metabolism > terpenoids > carotenoid biosynthesis > xanthophylls > carotenoid hydroxylase activities > carotenoid epsilon-ring hydroxylase (LUT1)
Identifier: 9.1.6.2.1.3
Parent bin: Secondary metabolism > terpenoids > carotenoid biosynthesis > xanthophylls > carotenoid hydroxylase activities
